Gut microbiome atlas model msp_0492: Nicotinate and nicotinamide metabolism
Organism: unclassified Clostridiales 6 (metagenomic species pangenome msp_0492)
14 reactions.
The model file names no subsystems; reactions are grouped by the subsystem or pathway that their identifiers have in BiGG, VMH, KEGG or MetaCyc, so a group may be only a fragment of its pathway.

- H2O + NAD -> AMP + Nicotinamide ribonucleotide in the cytosol. NAD+ phosphohydrolase (EC 3.6.1.22, 3.6.1.9), no gene assigned.
- ATP + Nicotinamide ribonucleotide <-> NAD + PPi in the cytosol. ATP:nicotinamide-nucleotide adenylyltransferase (EC 2.7.7.1, 2.7.7.18), no gene assigned.
- H2O + Nicotinamide ribonucleotide -> Phosphate + H+ + N-Ribosylnicotinamide in the cytosol. Nicotinamide ribonucleotide phosphohydrolase (EC 3.1.3.5), no gene assigned.
- Phosphate + N-Ribosylnicotinamide <-> Nicotinamide + Ribose 1-phosphate in the cytosol. N-Ribosylnicotinamide:orthophosphate ribosyltransferase (EC 2.4.2.1), no gene assigned.
- H2O + Nicotinamide -> NH3 + Niacin in the cytosol. Nicotinamide amidohydrolase (EC 3.5.1.19), no gene assigned.
- PPi + Nicotinate ribonucleotide <-> H+ + PRPP + Niacin in the cytosol. Nicotinate D-ribonucleotide:pyrophosphate phosphoribosyltransferase (EC 2.4.2.11), no gene assigned.
- Phosphate + Nicotinate D-ribonucleoside <-> Niacin + Ribose 1-phosphate in the cytosol. Nicotinate D-ribonucleoside:orthophosphate ribosyltransferase (EC 2.4.2.1), no gene assigned.
- ATP + NAD -> NADP + ADP in the cytosol. ATP:NAD+ 2'-phosphotransferase (EC 2.7.1.23), no gene assigned.
- O2 + L-Aspartate -> H2O2 + H+ + Iminoaspartate in the cytosol. L-aspartate oxidase (EC 1.4.3.16), no gene assigned.
- 2,3-Dimethylmalate -> Pyruvate + Propionate in the cytosol. 2,3-Dimethylmalate pyruvate-lyase (EC 4.1.3.32), no gene assigned.
- H2O + ATP + L-Glutamine + Deamido-NAD -> NAD + PPi + AMP + L-Glutamate in the cytosol. Deamido-NAD+:L-glutamine amido-ligase (AMP-forming) (EC 6.3.5.1), no gene assigned.
- H2O + Deamido-NAD -> AMP + Nicotinate ribonucleotide in the cytosol. Deamino-NAD+ nucleotidohydrolase (EC 3.6.1.9, 3.6.1.22), no gene assigned.
- ATP + Nicotinate ribonucleotide <-> PPi + Deamido-NAD in the cytosol. ATP:nicotinamide-nucleotide adenylyltransferase (EC 2.7.7.1, 2.7.7.18), no gene assigned.
- H2O + Nicotinate ribonucleotide -> Phosphate + H+ + Nicotinate D-ribonucleoside in the cytosol. Nicotinate D-ribonucleotide phosphohydrolase (EC 3.1.3.5), no gene assigned.